MapMan bin: Protein biosynthesis > ribosome biogenesis > large ribosomal subunit (LSU) > LSU proteome > component eL28
Species: Zea mays
Database: MapMan bin assignment (MapMan store resource 537)
Identifier: 17.1.2.1.29
Parent bin: Protein biosynthesis > ribosome biogenesis > large ribosomal subunit (LSU) > LSU proteome

Genes assigned to this bin (2):
- LOC100284901 (60S ribosomal protein L28-like)
- LOC100281129 (60S ribosomal protein L28-like)
